A KEGG organism pathway
Organism: Gynuella sunshinyii (Prokaryotes > Bacteria > other Gammaproteobacteria > Gynuella)
Derived from the reference map by orthology, which does not show that the pathway is active here.

## Interactions and regulation (reference wiring, genes placed by orthology)
  Key: -> activation, -| inhibition, => induced expression, =| repressed expression, --- binding, -+- dissociation, ..> indirect effect, -/- lost interaction, ... state change.
  Orthophosphate is linked to the complex of YC6258_00177 [pstB] + YC6258_00176 [pstA] + YC6258_00175 [pstC] + YC6258_00174 [pstS]/YC6258_03842 [pstS] (relation type not given)
  Nitrate/Nitrite/Cyanate is linked to the complex of YC6258_04210 [nrtC] + YC6258_04209 [nrtB] + YC6258_04208 [nrtA] (relation type not given)
  Orthophosphoric monoester is linked to the complex of YC6258_01899 [phnC] + YC6258_01898 [phnE] + YC6258_01900 [phnD] (relation type not given)
  Capsular polysaccharide is linked to the complex of YC6258_05303 [kpsM] + YC6258_05305 [kpsT] + YC6258_05306 [kpsE] (relation type not given)
  Spermidine/Putrescine is linked to the complex of YC6258_00505 [potA] + YC6258_00506 [potB] + YC6258_00507 [potC] + YC6258_00504 [potD] (relation type not given)
  Thiamine is linked to the complex of YC6258_01649 [thiQ] + YC6258_01650 [thiP] + YC6258_01651 [thiB] (relation type not given)
  Fe3+ is linked to YC6258_03000 [afuA] (relation type not given)
  Molybdate is linked to the complex of YC6258_04669 [modF] + YC6258_01021 [modC] + YC6258_01020 [modB] + YC6258_01019 [modA] (relation type not given)
  L-Amino acid is linked to the complex of YC6258_00888 [aapP] + YC6258_00889 [aapM] + YC6258_00890 [aapQ] + YC6258_00892 [aapJ]/YC6258_00893 [aapJ] (relation type not given)
  Lipoprotein is linked to the complex of YC6258_03802 [lolD] + YC6258_03803 [lolC_E_F] (relation type not given)
  Putrescine is linked to the complex of YC6258_05855 [potI] + YC6258_05857 [potG] + YC6258_05858 [potF] + YC6258_05856 [potH] (relation type not given)
  L-Arginine/L-Ornithine is linked to the complex of YC6258_01484 [aotP] + YC6258_01486 [aotQ] + YC6258_01487 [aotM] + YC6258_01485 [aotJ] (relation type not given)
  Lipopolysaccharide is linked to the complex of YC6258_04476 [lptB] + YC6258_04715 [lptG] + YC6258_04716 [lptF] (relation type not given)
  Ciprofloxacin/Norfloxacin/Moxifloxacin is linked to the complex of YC6258_03735 [fluoroquinolone transport system ATP-binding protein] + YC6258_03734 [fluoroquinolone transport system permease protein] + YC6258_03733 [fluoroquinolone transport system permease protein] (relation type not given)
  Heme is linked to the complex of YC6258_04694 [ccmA] + YC6258_04693 [ccmB] + YC6258_04692 [ccmC] (relation type not given)
  Maltose/Maltodextrin is linked to the complex of YC6258_03007 [malK] group (YC6258_03007 [malK], YC6258_04080 [malK], YC6258_01072 [msmX], YC6258_01108 [msmX], YC6258_02930 [msmX], YC6258_04780 [msmX]) + YC6258_01832 [malG] + YC6258_01831 [malF] (relation type not given)
  Betaine/Choline/L-Proline is linked to the complex of YC6258_01677 [proV]/YC6258_02242 [proV] + YC6258_01678 [proW]/YC6258_02241 [proW] + YC6258_01680 [proX]/YC6258_02240 [proX] (relation type not given)
  Galactose oligosaccharide/Cyclomaltodextrin/Maltodextrin is linked to YC6258_03007 [malK] group (relation type not given)
  L-Valine/L-Leucine/L-Isoleucine is linked to the complex of YC6258_02613 [livF] + YC6258_02612 [livG] + YC6258_02615 [livM] + YC6258_02614 [livH] + YC6258_02611 [livK]/YC6258_05508 [livK] (relation type not given)
  Melibiose/Raffinose/Isomaltotriose is linked to the complex of YC6258_01072 [msmX] group (YC6258_01072 [msmX], YC6258_01108 [msmX], YC6258_02930 [msmX], YC6258_04780 [msmX]) + YC6258_02531 [msmG]/YC6258_03523 [msmG]/YC6258_04081 [msmG] + YC6258_02532 [msmF]/YC6258_03522 [msmF]/YC6258_04082 [msmF] + YC6258_02533 [msmE]/YC6258_03520 [msmE]/YC6258_04083 [msmE] (relation type not given)
  Lactose/L-Arabinose is linked to the complex of YC6258_01244 [lacG] + YC6258_01243 [lacF] + YC6258_01242 [lacE] (relation type not given)
  Mannitol/D-Sorbitol is linked to YC6258_03007 [malK] group (relation type not given)
  Urea is linked to the complex of YC6258_04650 [urtE] + YC6258_04651 [urtD] + YC6258_04652 [urtC] + YC6258_04653 [urtB] + YC6258_04654 [urtA] (relation type not given)
  Sucrose/Maltose/alpha,alpha-Trehalose is linked to the complex of YC6258_00463 [aglE] + YC6258_01072 [msmX] group + YC6258_00465 [aglG] + YC6258_00464 [aglF] (relation type not given)
  Pectate/D-Galacturonate is linked to the complex of YC6258_01159 [togA] + YC6258_01158 [togN] + YC6258_01157 [togM] + YC6258_01160 [togB] (relation type not given)
  Digalacturonate is linked to the complex of YC6258_03009 [aguG] + YC6258_03008 [aguF] + YC6258_03004 [aguE] (relation type not given)
  Oligopeptide is linked to the complex of YC6258_01564 [oppF] + YC6258_01563 [oppD] + YC6258_01562 [oppC] + YC6258_01561 [oppB] + YC6258_01560 [oppA] (relation type not given)
  Dipeptide/Heme/5-Aminolevulinate is linked to the complex of YC6258_01479 [dppF] + YC6258_01480 [dppD] + YC6258_01481 [dppC] + YC6258_01482 [dppB] + YC6258_01483 [dppA] (relation type not given)
  alpha,alpha-Trehalose/Maltose is linked to the complex of YC6258_03007 [malK]/YC6258_04080 [malK] + YC6258_03020 [thuG] + YC6258_03019 [thuF] + YC6258_03018 [thuE] (relation type not given)
  Cellobiose is linked to the complex of YC6258_01072 [msmX] group + YC6258_00216 [cebG] + YC6258_00215 [cebF] + YC6258_00214 [cebE] (relation type not given)
  alpha-1,5-L-Arabinobiose/alpha-1,5-L-Arabinotriose/alpha-1,5-L-Arabinotetraose is linked to YC6258_01072 [msmX] group (relation type not given)
  Chitobiose is linked to YC6258_01072 [msmX] group (relation type not given)
  Fe(III)dicitrate is linked to the complex of YC6258_05522 [fecB]/YC6258_05523 [fecB] + YC6258_05521 [fecC] + YC6258_05519 [fecE] + YC6258_05520 [fecD] (relation type not given)
  Phospholipid is linked to YC6258_04472 [mlaC] (relation type not given)
  Coelichelin/Fe-enterobactin is linked to the complex of YC6258_02770 [fepB] + YC6258_02884 [fepD] + YC6258_02882 [fepC] + YC6258_02883 [fepG] (relation type not given)
  D-Glucose/D-Mannose is linked to the complex of YC6258_01072 [msmX] group + YC6258_01071 [gtsC]/YC6258_01109 [gtsC] + YC6258_01070 [gtsB]/YC6258_01110 [gtsB] + YC6258_00779 [gtsA] group (YC6258_00779 [gtsA], YC6258_01069 [gtsA], YC6258_01111 [gtsA], YC6258_04085 [gtsA], YC6258_04698 [gtsA]) (relation type not given)
  Adenosine/Inosine/Uridine is linked to the complex of YC6258_00860 [bmpA]/YC6258_04802 [bmpA]/YC6258_05684 [bmpA] + YC6258_04803 [nupC]/YC6258_05681 [nupC] + YC6258_04805 [nupA]/YC6258_05683 [nupA] + YC6258_04804 [nupB]/YC6258_05682 [nupB] (relation type not given)
  Zinc cation is linked to the complex of YC6258_03889 [znuC] + YC6258_03890 [znuB] + YC6258_03888 [znuA] (relation type not given)
  AI-2/D-Ribose/D-Xylose is linked to the complex of YC6258_03027 [rbsA] + YC6258_03028 [rbsC] + YC6258_03029 [rbsB] (relation type not given)
  D-Galactofuranose is linked to the complex of YC6258_04962 [ytfQ] + YC6258_04961 [ytfR] + YC6258_04959 [ytfT]/YC6258_04960 [ytfT] (relation type not given)
  Biotin is linked to the complex of YC6258_00293 [bioN] + YC6258_00292 [bioM] + YC6258_00295 [bioY] (relation type not given)
  D-Rhamnose is linked to the complex of YC6258_04550 [rhaT] + YC6258_04548 [rhaQ] + YC6258_04549 [rhaP] + YC6258_04551 [rhaS] (relation type not given)
  Biotin is linked to YC6258_00295 [bioY] (relation type not given)
  myo-Inositol is linked to the complex of YC6258_05338 [inositol transport system ATP-binding protein] + YC6258_05337 [inositol transport system permease protein] + YC6258_05339 [inositol transport system substrate-binding protein]/YC6258_05351 [inositol transport system substrate-binding protein] (relation type not given)
  Inositol 1-phosphate is linked to the complex of YC6258_00626 [inoK] + YC6258_00625 [inoG] + YC6258_00624 [inoF] + YC6258_00623 [inoE] (relation type not given)
  Glycerol is linked to the complex of YC6258_02096 [glpS] + YC6258_02099 [glpQ] + YC6258_02098 [glpP] + YC6258_02101 [glpV] + YC6258_02097 [glpT] (relation type not given)

## Genes
  YC6258_04208: ABC-type nitrate/sulfonate/bicarbonate transport system, periplasmic component [K15576]
  YC6258_04209: ABC-type nitrate/sulfonate/bicarbonate transport system, permease component [K15577]
  YC6258_04210: ABC-type nitrate/sulfonate/bicarbonate transport system, ATPase component [K15578; EC 7.3.2.4]
  YC6258_01019: ABC-type molybdate transport system, periplasmic component [K02020]
  YC6258_01020: ABC-type molybdate transport system, permease component [K02018]
  YC6258_01021: ABC-type molybdate transport system, ATPase component [K02017; EC 7.3.2.5]
  YC6258_04669: ABC-type molybdenum transport system, ATPase component/photorepair protein PhrA [K05776]
  YC6258_03000: ABC-type Fe3+ transport system, periplasmic component [K02012]
  YC6258_01651: ABC-type thiamine transport system, periplasmic component [K02064]
  YC6258_01650: ABC-type Fe3+ transport system, permease component [K02063]
  YC6258_01649: ABC-type spermidine/putrescine transport system, ATPase component [K02062; EC 7.6.2.15]
  YC6258_00504: spermidine/putrescine-binding periplasmic protein [K11069]
  YC6258_00507: ABC-type spermidine/putrescine transport system, permease component II [K11070]
  YC6258_00506: ABC-type spermidine/putrescine transport system, permease component I [K11071]
  YC6258_00505: ABC-type spermidine/putrescine transport system, ATPase component [K11072; EC 7.6.2.11]
  YC6258_05858: spermidine/putrescine-binding periplasmic protein [K11073]
  YC6258_05855: ABC-type spermidine/putrescine transport system, permease component II [K11074]
  YC6258_05856: ABC-type spermidine/putrescine transport system, permease component I [K11075]
  YC6258_05857: ABC-type spermidine/putrescine transport system, ATPase component [K11076; EC 7.6.2.16]
  YC6258_01680: ABC-type proline/glycine betaine transport system, periplasmic component [K02002]
  YC6258_02240: ABC-type proline/glycine betaine transport system, periplasmic component [K02002]
  YC6258_01678: ABC-type proline/glycine betaine transport system, permease component [K02001]
  YC6258_02241: ABC-type proline/glycine betaine transport system, permease component [K02001]
  YC6258_01677: ABC-type proline/glycine betaine transport system, ATPase component [K02000; EC 7.6.2.9]
  YC6258_02242: ABC-type proline/glycine betaine transport system, ATPase component [K02000; EC 7.6.2.9]
  YC6258_01831: ABC-type sugar transport system, permease component [K10109]
  YC6258_01832: ABC-type maltose transport system, permease component [K10110]
  YC6258_03007: ABC-type sugar transport system, ATPase component [K10111; EC 7.5.2.-]
  YC6258_04080: ABC-type sugar transport system, ATPase component [K10111; EC 7.5.2.-]
  YC6258_01072: ABC-type sugar transport system, ATPase component [K10112; EC 7.5.2.-]
  YC6258_01108: ABC-type sugar transport system, ATPase component [K10112; EC 7.5.2.-]
  YC6258_02930: ABC-type sugar transport system, ATPase component [K10112; EC 7.5.2.-]
  YC6258_04780: ABC-type sugar transport system, ATPase component [K10112; EC 7.5.2.-]
  YC6258_02533: ABC-type sugar transport system, periplasmic component [K10117]
  YC6258_03520: ABC-type sugar transport system, periplasmic component [K10117]
  YC6258_04083: ABC-type sugar transport system, periplasmic component [K10117]
  YC6258_02532: ABC-type sugar transport system, permease component [K10118]
  YC6258_03522: ABC-type sugar transport system, permease component [K10118]
  YC6258_04082: ABC-type sugar transport system, permease component [K10118]
  YC6258_02531: ABC-type sugar transport system, permease component [K10119]
  YC6258_03523: ABC-type sugar transport system, permease component [K10119]
  YC6258_04081: ABC-type sugar transport system, permease component [K10119]
  YC6258_01242: ABC-type sugar transport system, periplasmic component [K10188]
  YC6258_01243: ABC-type sugar transport system, permease component [K10189]
  YC6258_01244: ABC-type sugar transport system, permease component [K10190]
  YC6258_00463: ABC-type sugar transport system, periplasmic component [K10232]
  YC6258_00464: ABC-type sugar transport system, permease component [K10233]
  YC6258_00465: ABC-type sugar transport system, permease component [K10234]
  YC6258_01160: ABC-type sugar transport system, periplasmic component [K10192]
  YC6258_01157: ABC-type sugar transport system, permease component [K10193]
  YC6258_01158: ABC-type sugar transport system, permease component [K10194]
  YC6258_01159: ABC-type sugar transport system, ATPase component [K10195]
  YC6258_03004: ABC-type sugar transport system, periplasmic component [K17241]
  YC6258_03008: ABC-type sugar transport system, permease component [K17242]
  YC6258_03009: ABC-type sugar transport system, permease component [K17243]
  YC6258_03018: ABC-type sugar transport system, periplasmic component [K10236]
  YC6258_03019: ABC-type sugar transport system, permease component [K10237]
  YC6258_03020: ABC-type sugar transport system, permease component [K10238]
  YC6258_00214: ABC-type sugar transport system, periplasmic component [K10240]
  YC6258_00215: ABC-type sugar transport system, permease component [K10241]
  YC6258_00216: ABC-type sugar transport system, permease component [K10242]
  YC6258_00330: ABC-type xylose transport system, periplasmic component [K10546]
  YC6258_04986: ABC-type xylose transport system, periplasmic component [K10546]
  YC6258_00328: ABC-type xylose transport system, permease component [K10547]
  YC6258_00329: ABC-type sugar transport system, ATPase component [K10548; EC 7.5.2.-]
  YC6258_04472: ABC-type transport system involved in resistance to organic solvent, auxiliary component [K07323]
  YC6258_00860: putative ABC-type transport system, periplasmic component/surface lipoprotein [K07335]
  YC6258_04802: putative ABC-type transport system, periplasmic component/surface lipoprotein [K07335]
  YC6258_05684: putative ABC-type transport system, periplasmic component/surface lipoprotein [K07335]
  YC6258_04804: ABC-type uncharacterized transport system, permease component [K23535]
  YC6258_05682: ABC-type uncharacterized transport system, permease component [K23535]
  YC6258_04803: putative ABC-type transport system, permease component [K23536]
  YC6258_05681: putative ABC-type transport system, permease component [K23536]
  YC6258_04805: ABC-type uncharacterized transport system, ATPase component [K23537]
  YC6258_05683: ABC-type uncharacterized transport system, ATPase component [K23537]
  YC6258_00779: ABC-type sugar transport system, periplasmic component [K17315]
  YC6258_01069: ABC-type sugar transport system, periplasmic component [K17315]
  YC6258_01111: ABC-type sugar transport system, periplasmic component [K17315]
  YC6258_04085: ABC-type sugar transport system, periplasmic component [K17315]
  YC6258_04698: ABC-type sugar transport system, periplasmic component [K17315]
  YC6258_01070: ABC-type sugar transport system, permease component [K17316]
  YC6258_01110: ABC-type sugar transport system, permease component [K17316]
  YC6258_01071: ABC-type sugar transport system, permease component [K17317]
  YC6258_01109: ABC-type sugar transport system, permease component [K17317]
  YC6258_03029: ABC-type sugar transport system, periplasmic component [K10439]
  YC6258_03028: ribose/xylose/arabinose/galactoside ABC-type transport system, permease component [K10440]
  YC6258_03027: ABC-type sugar transport system, ATPase component [K10441; EC 7.5.2.7]
  YC6258_03026: ABC-type ribose transport system, auxiliary component [K06726; EC 5.4.99.62]
  YC6258_04962: ABC-type sugar transport system, periplasmic component [K23508]
  YC6258_04959: ribose/xylose/arabinose/galactoside ABC-type transport system, permease component [K23509]
  YC6258_04960: ribose/xylose/arabinose/galactoside ABC-type transport system, permease component [K23509]
  YC6258_04961: ABC-type sugar transport system, ATPase component [K10820; EC 7.5.2.9]
  YC6258_04551: ABC-type sugar transport system, periplasmic component [K10559]
  YC6258_04549: ribose/xylose/arabinose/galactoside ABC-type transport system, permease component [K10560]
  YC6258_04548: ribose/xylose/arabinose/galactoside ABC-type transport system, permease component [K10561]
  YC6258_04550: ABC-type sugar transport system, ATPase component [K10562; EC 7.5.2.-]
  YC6258_05339: ABC-type sugar transport system, periplasmic component [K17213]
  YC6258_05351: ABC-type sugar transport system, periplasmic component [K17213]
  YC6258_05337: ribose/xylose/arabinose/galactoside ABC-type transport system, permease component [K17214]
  YC6258_05338: ABC-type sugar transport system, ATPase component [K17215]
  YC6258_00623: maltose-binding periplasmic protein/domain [K17237]
  YC6258_00624: ABC-type sugar transport system, permease component [K17238]
  YC6258_00625: ABC-type sugar transport system, permease component [K17239]
  YC6258_00626: ABC-type sugar transport system, ATPase component [K17240]
  YC6258_02101: ABC-type sugar transport system, periplasmic component [K17321]
  YC6258_02098: ABC-type sugar transport system, permease component [K17322]
  YC6258_02099: ABC-type sugar transport system, permease component [K17323]
  YC6258_02096: ABC-type sugar transport system, ATPase component [K17324]
  YC6258_02097: ABC-type sugar transport system, ATPase component [K17325]
  YC6258_00174: ABC-type phosphate transport system, periplasmic component [K02040]
  YC6258_03842: ABC-type phosphate transport system, periplasmic component [K02040]
  YC6258_00175: ABC-type phosphate transport system, permease component [K02037]
  YC6258_00176: ABC-type phosphate transport system, permease component [K02038]
  YC6258_00177: ABC-type phosphate transport system, ATPase component [K02036; EC 7.3.2.1]
  YC6258_01900: ABC-type phosphate/phosphonate transport system, periplasmic component [K02044]
  YC6258_01898: ABC-type phosphate/phosphonate transport system, permease component [K02042]
  YC6258_01899: ABC-type phosphate/phosphonate transport system, ATPase component [K02041; EC 7.3.2.2]
  YC6258_00892: ABC-type amino acid transport/signal transduction system, periplasmic component/domain [K09969]
  YC6258_00893: ABC-type amino acid transport/signal transduction system, periplasmic component/domain [K09969]
  YC6258_00890: ABC-type amino acid transport system, permease component [K09970]
  YC6258_00889: ABC-type amino acid transport system, permease component [K09971]
  YC6258_00888: ABC-type polar amino acid transport system, ATPase component [K09972; EC 7.4.2.1]
  YC6258_01485: ABC-type amino acid transport/signal transduction system, periplasmic component/domain [K10022]
  YC6258_01487: ABC-type arginine/histidine transport system, permease component [K10023]
  YC6258_01486: ABC-type arginine transport system, permease component [K10024]
  YC6258_01484: ABC-type histidine transport system, ATPase component [K10025; EC 7.4.2.1]
  YC6258_02611: ABC-type branched-chain amino acid transport system, periplasmic component [K01999]
  YC6258_05508: ABC-type branched-chain amino acid transport system, periplasmic component [K01999]
  YC6258_02614: branched-chain amino acid ABC-type transport system, permease component [K01997]
  YC6258_02615: ABC-type branched-chain amino acid transport system, permease component [K01998]
  YC6258_02612: ABC-type branched-chain amino acid transport system, ATPase component [K01995]
  YC6258_02613: ABC-type branched-chain amino acid transport system, ATPase component [K01996]
  YC6258_04654: ABC-type branched-chain amino acid transport system, periplasmic component [K11959]
  YC6258_04653: branched-chain amino acid ABC-type transport system, permease component [K11960]
  YC6258_04652: ABC-type branched-chain amino acid transport system, permease component [K11961]
  YC6258_04651: putative ABC-type transport system, ATPase component [K11962]
  YC6258_04650: ABC-type branched-chain amino acid transport system, ATPase component [K11963]
  YC6258_01560: ABC-type oligopeptide transport system, periplasmic component [K15580]
  YC6258_01561: ABC-type dipeptide/oligopeptide/nickel transport system, permease component [K15581]
  YC6258_01562: ABC-type dipeptide/oligopeptide/nickel transport system, permease component [K15582]
  YC6258_01563: ABC-type dipeptide/oligopeptide/nickel transport system, ATPase component [K15583]
  YC6258_01564: ABC-type dipeptide/oligopeptide/nickel transport system, ATPase component [K10823]
  YC6258_01483: ABC-type dipeptide transport system, periplasmic component [K12368]
  YC6258_01482: ABC-type dipeptide/oligopeptide/nickel transport system, permease component [K12369]
  YC6258_01481: ABC-type dipeptide/oligopeptide/nickel transport system, permease component [K12370]
  YC6258_01480: ABC-type dipeptide/oligopeptide/nickel transport system, ATPase component [K12371]
  YC6258_01479: ABC-type oligopeptide transport system, ATPase component [K12372]
  YC6258_04488: ABC-type oligopeptide transport system, periplasmic component [K13893]
  YC6258_04487: ABC-type uncharacterized transport system, permease component [K13894]
  YC6258_04486: ABC-type uncharacterized transport system, permease component [K13895]
  YC6258_04485: ABC-type uncharacterized transport system, duplicated ATPase component [K13896]
  YC6258_05522: ABC-type Fe3+-citrate transport system, periplasmic component [K23181]
  YC6258_05523: ABC-type Fe3+-citrate transport system, periplasmic component [K23181]
  YC6258_05520: ABC-type Fe3+-siderophore transport system, permease component [K23182]
  YC6258_05521: ABC-type Fe3+-siderophore transport system, permease component [K23183]
  YC6258_05519: ABC-type cobalamin/Fe3+-siderophores transport system, ATPase component [K23184; EC 7.2.2.18]
  YC6258_02770: ABC-type Fe2+-enterobactin transport system, periplasmic component [K23185]
  YC6258_02884: ABC-type Fe3+-siderophore transport system, permease component [K23186]
  YC6258_02883: ABC-type enterobactin transport system, permease component [K23187]
  YC6258_02882: ABC-type cobalamin/Fe3+-siderophores transport system, ATPase component [K23188; EC 7.2.2.17, 7.2.2.-]
  YC6258_03888: ABC-type Zn2+ transport system, periplasmic component/surface adhesin [K09815]
  YC6258_03890: ABC-type Mn2+/Zn2+ transport system, permease component [K09816]
  YC6258_03889: ABC-type Mn/Zn transport system, ATPase component [K09817; EC 7.2.2.20]
  YC6258_00295: hypothetical protein [K03523]
  YC6258_00293: ABC-type cobalt transport system, permease component CbiQ and related transporter [K16783]
  YC6258_00292: ABC-type cobalt transport system, ATPase component [K16784; EC 7.6.2.-]
  YC6258_05306: capsule polysaccharide export protein [K10107]
  YC6258_05303: ABC-type polysaccharide/polyol phosphate export system, permease component [K09688]
  YC6258_05305: ABC-type polysaccharide/polyol phosphate transport system, ATPase component [K09689; EC 7.6.2.12]
  YC6258_03803: ABC-type transport system, involved in lipoprotein release, permease component [K09808]
  YC6258_03802: ABC-type antimicrobial peptide transport system, ATPase component [K09810; EC 7.6.2.-]
  YC6258_04691: heme exporter protein D [K02196]
  YC6258_04692: ABC-type transport system involved in cytochrome c biogenesis, permease component [K02195]
  YC6258_04693: ABC-type transport system involved in cytochrome c biogenesis, permease component [K02194]
  YC6258_04694: ABC-type transport system involved in cytochrome c biogenesis, ATPase component [K02193; EC 7.6.2.5]
  YC6258_04716: putative permease [K07091]
  YC6258_04715: putative permease [K11720]
  YC6258_04476: ABC-type (unclassified) transport system, ATPase component [K06861; EC 7.5.2.5]
  YC6258_03733: hypothetical Protein [K16905]
  YC6258_03734: hypothetical Protein [K16906]
  YC6258_03735: ABC-type multidrug transport system, ATPase component [K16907; EC 7.6.2.-]
  YC6258_01514: cell division protein [K09811]
  YC6258_01515: putative ATPase involved in cell division [K09812]
  YC6258_04117: ABC-type multidrug transport system, ATPase and permease component [K11085; EC 7.5.2.6]
  YC6258_00537: ABC-type bacteriocin/lantibiotic exporter, containing an N-terminal double-glycine peptidase domain [K11004]
  YC6258_03853: ABC-type transport system involved in Fe-S cluster assembly, permease and ATPase component [K24821]
  YC6258_01931: ABC-type multidrug transport system, ATPase and permease component [K18893]
  YC6258_05890: ABC-type transport system involved in cytochrome bd biosynthesis, fused ATPase and permease component [K16012]
  YC6258_05889: ABC-type transport system involved in cytochrome bd biosynthesis, ATPase and permease component [K16013]
  YC6258_03444: ABC-type siderophore export system, fused ATPase and permease component [K06159]
  YC6258_02109: ABC-type siderophore export system, fused ATPase and permease component [K06160]
  YC6258_05615: ABC-type siderophore export system, fused ATPase and permease component [K06160]

This pathway is ABC transporters - Gynuella sunshinyii.
KEGG pathway gsn02010
Class: Environmental Information Processing > Membrane transport
